# External stimuli response > drought > stomatal closure signalling > calcium sensor (CAS)

Organism: Physcomitrium patens
Source: MapMan bin assignment (MapMan store resource 542)

Genes assigned to this bin (3):
- pp3c14_1540v3.1
- pp3c2_19400v3.1
- pp3c3_8190v3.1

Identifier: 26.5.1.2
Parent bin: External stimuli response > drought > stomatal closure signalling
